# Photosynthesis > photophosphorylation > Cytb6/f to PS-I electron carriers

Organism: Zea mays
Source: MapMan bin assignment (PLAZA 5.0)

Photosynthesis > photophosphorylation > Cytb6/f to PS-I electron carriers > plastocyanin copper-protein (PetE) (2):
LOC100192779 LOC103629356

Identifier: 1.1.3
Parent bin: Photosynthesis > photophosphorylation
Child terms with annotated genes: Photosynthesis > photophosphorylation > Cytb6/f to PS-I electron carriers > plastocyanin copper-protein (PetE) (2)
